Lelliottia_amnigena_S31_bc31_testmultiplegenomes (TheMEMOLab/SalmonMicrobialGenomeAtlas_SMGA): Unassigned
Organism: Lelliottia amnigena
4 reactions and 5 genes.

1. Propinol Adenylate:Coa Ligase (AMP-Forming) Ec:6.2.1.17 Ec:6.2.1.1 (r0220)
   Propinol adenylate + CoA ⇌ AMP + H+ + Propanoyl-CoA  (cytosol)
   Genes: Lelliottia_amnigena_S31_bc31__testmultiplegenomes.RAST.CDS.1654

2. ATP:(R)-Glycerate 3-Phosphotransferase Ec:2.7.1.31 (r0339)
   ATP + D-glycerate → 3-Phospho-D-glycerate + ADP + H+  (cytosol)
   Genes: Lelliottia_amnigena_S31_bc31__testmultiplegenomes.RAST.CDS.3685

3. Isocitrate:NADP+ Oxidoreductase (Decarboxylating) Ec:1.1.1.42 (r0422)
   Isocitrate + NADP+ ⇌ oxalatosuccinate(3-) + H+ + NADPH  (cytosol)
   Genes: Lelliottia_amnigena_S31_bc31__testmultiplegenomes.RAST.CDS.4280 or Lelliottia_amnigena_S31_bc31__testmultiplegenomes.RAST.CDS.4282 or Lelliottia_amnigena_S31_bc31__testmultiplegenomes.RAST.CDS.4281

4. Oxalosuccinate:NADP+ Oxidoreductase (Decarboxylating) Ec:1.1.1.42 (r0082)
   oxalatosuccinate(3-) + H+ → 2-Oxoglutarate + CO2  (cytosol)
   Genes: Lelliottia_amnigena_S31_bc31__testmultiplegenomes.RAST.CDS.4280 or Lelliottia_amnigena_S31_bc31__testmultiplegenomes.RAST.CDS.4282 or Lelliottia_amnigena_S31_bc31__testmultiplegenomes.RAST.CDS.4281

Genes: Lelliottia_amnigena_S31_bc31__testmultiplegenomes.RAST.CDS.4280, Lelliottia_amnigena_S31_bc31__testmultiplegenomes.RAST.CDS.4282, Lelliottia_amnigena_S31_bc31__testmultiplegenomes.RAST.CDS.4281, Lelliottia_amnigena_S31_bc31__testmultiplegenomes.RAST.CDS.1654, Lelliottia_amnigena_S31_bc31__testmultiplegenomes.RAST.CDS.3685